Organism: Hyphomicrobium denitrificans ATCC 51888. Proteins placed by automatic annotation (unreviewed entries).

Sub-pathway: D-glyceraldehyde 3-phosphate and glycerone phosphate from D-glucose
Step 2 of 4: glucose-6-phosphate isomerase (EC 5.3.1.9). Genes: pgi (Hden_2602, D8JT80)
  alpha-D-glucose 6-phosphate = beta-D-fructose 6-phosphate [RHEA:11816]
Step 4 of 4: fructose-bisphosphate aldolase (EC 4.1.2.13). Genes: Hden_2447 (D8JSF0)
  beta-D-fructose 1,6-bisphosphate = D-glyceraldehyde 3-phosphate + dihydroxyacetone phosphate [RHEA:14729]

Sub-pathway: D-glyceraldehyde 3-phosphate from glycerone phosphate
Step 1 of 1: triose-phosphate isomerase (EC 5.3.1.1). Genes: tpiA (Hden_1448, D8JXC4)
  D-glyceraldehyde 3-phosphate = dihydroxyacetone phosphate [RHEA:18585]

Sub-pathway: pyruvate from D-glyceraldehyde 3-phosphate
Step 2 of 5: phosphoglycerate kinase (EC 2.7.2.3). Genes: pgk (Hden_1623, D8JYH8)
  (2R)-3-phosphoglycerate + ATP = (2R)-3-phospho-glyceroyl phosphate + ADP [RHEA:14801]
Step 3 of 5: phosphoglycerate mutase (2,3-diphosphoglycerate-dependent) (EC 5.4.2.11); phosphoglycerate mutase (2,3-diphosphoglycerate-independent) (EC 5.4.2.12). Genes: gpmA (Hden_3325, D8JXD7)
  (2R)-2-phosphoglycerate = (2R)-3-phosphoglycerate [RHEA:15901]
Step 4 of 5: phosphopyruvate hydratase (EC 4.2.1.11). Genes: eno (Hden_1768, D8JYW9)
  (2R)-2-phosphoglycerate = phosphoenolpyruvate + H2O [RHEA:10164]
Step 5 of 5: pyruvate kinase (EC 2.7.1.40). Genes: Hden_2644 (D8JTC2)
  pyruvate + ATP = phosphoenolpyruvate + ADP + H(+) [RHEA:18157]

Pathway: glycolysis (carbohydrate degradation) in Hyphomicrobium denitrificans ATCC 51888.
